Araha.5176s0001 targets
Arabidopsis halleri, PlantRegMap

Method: promoter scan with the factor's binding motif, no further support

Genes with the motif in their promoter (240):
Araha.4706s0007, Araha.12544s0004, Araha.7647s0004, Araha.6872s0005, Araha.1806s0001, Araha.8967s0006, Araha.8832s0003, Araha.38372s0007, Araha.21654s0004, Araha.14231s0005, Araha.10415s0014, Araha.13677s0001, Araha.3798s0001, Araha.20624s0005, Araha.9061s0005, Araha.8356s0003, Araha.8553s0002, Araha.3097s0002, Araha.19896s0001, Araha.3789s0002, Araha.44846s0001, Araha.27928s0002, Araha.15624s0004, Araha.4280s0004, Araha.3403s0003,
Araha.4940s0005, Araha.31030s0001, Araha.8772s0001, Araha.13948s0002, Araha.12857s0006, Araha.32622s0001, Araha.18277s0002, Araha.5903s0003, Araha.38918s0002, Araha.35247s0005, Araha.0656s0013, Araha.13692s0014, Araha.13644s0004, Araha.7272s0003, Araha.18192s0002, Araha.8175s0018, Araha.13008s0005, Araha.14454s0006, Araha.19350s0012, Araha.35175s0001, Araha.68809s0001, Araha.28913s0001, Araha.11756s0199, Araha.5635s0003, Araha.7551s0007,
Araha.0132s0001, Araha.1946s0001, Araha.5540s0016, Araha.6345s0003, Araha.1827s0002, Araha.17962s0004, Araha.40035s0002, Araha.13197s0001, Araha.10572s0012, Araha.3974s0025, Araha.3362s0027, Araha.1062s0004, Araha.4280s0011, Araha.6837s0006, Araha.18504s0002, Araha.15626s0003, Araha.19466s0009, Araha.34065s0004, Araha.13335s0003, Araha.0632s0019, Araha.18948s0003, Araha.65136s0001, Araha.5904s0001, Araha.4712s0001, Araha.3974s0001,
Araha.11756s0071, Araha.44817s0004, Araha.3189s0001, Araha.3134s0004, Araha.33986s0005, Araha.10079s0002, Araha.16265s0003, Araha.0689s0018, Araha.2933s0007, Araha.0310s0003, Araha.2716s0007, Araha.14055s0005, Araha.13530s0002, Araha.27768s0002, Araha.19350s0005, Araha.15540s0002, Araha.35580s0003, Araha.27014s0004, Araha.8335s0007, Araha.5644s0004, Araha.13532s0009, Araha.15432s0001, Araha.17470s0010, Araha.16225s0003, Araha.17172s0003,
Araha.2306s0001, Araha.37876s0001, Araha.1252s0002, Araha.0407s0001, Araha.10973s0002, Araha.7743s0005, Araha.7166s0007, Araha.17470s0007, Araha.7305s0003, Araha.7451s0002, Araha.3696s0003, Araha.10539s0004, Araha.43051s0001, Araha.13610s0001, Araha.11209s0006, Araha.13920s0012, Araha.27649s0003, Araha.28039s0004, Araha.17470s0016, Araha.33049s0003, Araha.19350s0013, Araha.3685s0001, Araha.11756s0245, Araha.11756s0438, Araha.31503s0004,
Araha.3105s0037, Araha.13825s0002, Araha.20181s0001, Araha.10079s0003, Araha.14169s0017, Araha.8092s0012, Araha.15647s0002, Araha.4433s0013, Araha.17342s0001, Araha.7961s0004, Araha.5904s0002, Araha.39200s0005, Araha.9544s0005, Araha.11756s0145, Araha.7283s0013, Araha.6726s0002, Araha.12648s0005, Araha.3282s0008, Araha.26848s0002, Araha.17389s0002, Araha.7451s0003, Araha.18685s0002, Araha.1089s0005, Araha.8926s0002, Araha.2991s0008,
Araha.25866s0003, Araha.4910s0003, Araha.10835s0001, Araha.7575s0010, Araha.22349s0002, Araha.55579s0001, Araha.12450s0004, Araha.10479s0002, Araha.5658s0015, Araha.1773s0005, Araha.1615s0017, Araha.37823s0001, Araha.14084s0003, Araha.9878s0001, Araha.6970s0008, Araha.3284s0023, Araha.18960s0002, Araha.5892s0003, Araha.11756s0304, Araha.17080s0002, Araha.8703s0005, Araha.23939s0001, Araha.17470s0011, Araha.31737s0008, Araha.2717s0004,
Araha.1773s0006, Araha.0091s0015, Araha.8689s0004, Araha.29475s0001, Araha.4200s0009, Araha.34438s0004, Araha.18284s0001, Araha.12076s0005, Araha.4802s0007, Araha.0897s0003, Araha.9974s0006, Araha.27704s0004, Araha.29206s0002, Araha.18948s0002, Araha.0602s0027, Araha.13672s0007, Araha.18756s0005, Araha.2687s0008, Araha.6678s0006, Araha.8689s0003, Araha.25334s0002, Araha.31413s0002, Araha.1615s0018, Araha.3405s0003, Araha.9878s0002,
Araha.11242s0009, Araha.4583s0004, Araha.3367s0003, Araha.14221s0002, Araha.41376s0001, Araha.13212s0001, Araha.37046s0002, Araha.15242s0007, Araha.7999s0007, Araha.28327s0001, Araha.14256s0003, Araha.2660s0010, Araha.0138s0033, Araha.9881s0001, Araha.7612s0006, Araha.27473s0002, Araha.20624s0004, Araha.5814s0003, Araha.1865s0003, Araha.11209s0007, Araha.22000s0002, Araha.11532s0002, Araha.11211s0001, Araha.2611s0006, Araha.4309s0012,
Araha.3539s0008, Araha.11756s0070, Araha.2908s0007, Araha.2847s0004, Araha.10896s0005, Araha.4507s0008, Araha.4280s0005, Araha.7496s0001, Araha.3093s0009, Araha.3091s0004, Araha.5101s0005, Araha.14127s0001, Araha.11756s0198, Araha.7197s0002, Araha.4940s0004
